Organism: Iodobacter ciconiae H11R3, genome GCF_003952345.1 (Betaproteobacteria); 22 of 26 orthologous groups of one pathway present.

- AlaS, Alanyl-tRNA synthetase (COG0013; EC 6.1.1.7): EJO50_RS06105 (WP_125972432.1, 874 aa)
- ArgS, Arginyl-tRNA synthetase (COG0018; EC 6.1.1.19): EJO50_RS14355 (WP_125975296.1, 571 aa)
- AspS, Aspartyl-tRNA synthetase (COG0173; EC 6.1.1.12): EJO50_RS04725 (WP_125971957.1, 601 aa)
- CysS, Cysteinyl-tRNA synthetase (COG0215; EC 6.1.1.16): EJO50_RS08000 (WP_125973119.1, 461 aa)
- GatA, Asp-tRNAAsn/Glu-tRNAGln amidotransferase A subunit or related amidase (COG0154; EC 6.3.5.7): EJO50_RS11630 (WP_125974329.1, 482 aa)
- GatB, Asp-tRNAAsn/Glu-tRNAGln amidotransferase B subunit (COG0064): EJO50_RS11625 (WP_125974327.1, 475 aa)
- GatC, Asp-tRNAAsn/Glu-tRNAGln amidotransferase C subunit (COG0721): EJO50_RS11635 (WP_125974331.1, 95 aa)
- GlyS, Glycyl-tRNA synthetase beta subunit (COG0751; EC 6.1.1.14): EJO50_RS15275 (WP_125975596.1, 690 aa)
- GlyQ, Glycyl-tRNA synthetase alpha subunit (COG0752; EC 6.1.1.14): EJO50_RS15285 (WP_125975600.1, 298 aa)
- HisS, Histidyl-tRNA synthetase (COG0124; EC 6.1.1.21): EJO50_RS05755 (WP_125972308.1, 426 aa)
- IleS, Isoleucyl-tRNA synthetase (COG0060; EC 6.1.1.5): EJO50_RS07780 (WP_125973047.1, 955 aa)
- LeuS, Leucyl-tRNA synthetase (COG0495; EC 6.1.1.4): EJO50_RS15950 (WP_125975815.1, 866 aa)
- LysU, Lysyl-tRNA synthetase (class II) (COG1190; EC 6.1.1.6): EJO50_RS06690 (WP_125972641.1, 499 aa)
- MetG, Methionyl-tRNA synthetase (COG0143; EC 6.1.1.10): EJO50_RS00075 (WP_125971001.1, 690 aa)
- PheS, Phenylalanyl-tRNA synthetase alpha subunit (COG0016; EC 6.1.1.20): EJO50_RS02525 (WP_125971427.1, 328 aa)
- PheT, Phenylalanyl-tRNA synthetase beta subunit (COG0072; EC 6.1.1.20): EJO50_RS02530 (WP_125971428.1, 784 aa)
- ProS, Prolyl-tRNA synthetase (COG0442; EC 6.1.1.15): EJO50_RS14880 (WP_125975460.1, 568 aa)
- SerS, Seryl-tRNA synthetase (COG0172; EC 6.1.1.11): EJO50_RS05535 (WP_125972238.1, 424 aa)
- TrpS, Tryptophanyl-tRNA synthetase (COG0180; EC 6.1.1.2): EJO50_RS04495 (WP_125971869.1, 400 aa), EJO50_RS08015 (WP_206434482.1, 433 aa), EJO50_RS10640 (WP_125974022.1, 332 aa)
- TyrS, Tyrosyl-tRNA synthetase (COG0162; EC 6.1.1.1): EJO50_RS14925 (WP_125975470.1, 421 aa)
- ThrS, Threonyl-tRNA synthetase (COG0441; EC 6.1.1.3): EJO50_RS02505 (WP_125971425.1, 634 aa)
- ValS, Valyl-tRNA synthetase (COG0525; EC 6.1.1.9): EJO50_RS10520 (WP_206434373.1, 940 aa)
Not found in this genome: AsnS (COG0017), GRS1 (COG0423), LysS (COG1384), SepRS (COG2024)

Pathway or system: Aminoacyl-tRNA synthetases.
